Dioxin degradation - Rhizobium lusitanum
KEGG pathway rls00621
Organism: Rhizobium lusitanum (Prokaryotes > Bacteria > Alphaproteobacteria > Rhizobium)
The steps and any description are KEGG's general ones. This genome's genes are matched to them by orthology.
Class: Metabolism > Xenobiotics biodegradation and metabolism

Reactions
* 4-Hydroxy-2-oxopentanoate => Pyruvate + Acetaldehyde. Acetaldehyde + Pyruvate <=> 4-Hydroxy-2-oxopentanoate (R00750, EC 4.1.3.39). Catalysed by 4-hydroxy 2-oxovalerate aldolase: dmpG (HB780_13245).
* Acetaldehyde => Acetyl-CoA. Acetaldehyde + CoA + NAD+ <=> Acetyl-CoA + NADH + H+ (R00228, EC 1.2.1.10). Catalysed by acetaldehyde dehydrogenase: HB780_13250.
* 2-Hydroxymuconate <=> gamma-Oxalocrotonate (R03966, EC 5.3.2.6). Catalysed by 4-oxalocrotonate tautomerase: HB780_23145.
